One subsystem of EMBL GEMs Desulfomicrobium escambiense DSM 10707, a genome-scale metabolic model of Desulfomicrobium escambiense DSM 10707: 4 reactions and 6 genes.
The model file names no subsystems; reactions are grouped by the subsystem or pathway that their identifiers have in BiGG, VMH, KEGG or MetaCyc, so a group may be only a fragment of its pathway.

1. Glycerol-3-phosphate dehydrogenase (FAD), EC 1.1.99.5
   Flavin adenine dinucleotide oxidized + Glycerol 3-phosphate => Dihydroxyacetone phosphate + Flavin adenine dinucleotide reduced  (cytosol)
   Genes: WP_028576737.1

2. Gamma-hydroxybutyrate dehydrogenase (NADPH), EC 1.1.1.-, 1.1.1.
   H+ + Nicotinamide adenine dinucleotide phosphate - reduced + Succinic semialdehyde <=> Gamma-hydroxybutyrate + Nicotinamide adenine dinucleotide phosphate  (cytosol)
   Genes: WP_028577784.1

3. Isobutyryl-CoA mutase, EC 5.4.99.13
   Butanoyl-CoA <=> Isobutyryl-CoA  (cytosol)

4. 2-ketoglutarate ferredoxin oxidoreductase
   2-Oxoglutarate + Coenzyme A + Ferredoxin (oxidized form 4:2) => CO2 + H+ + Succinyl-CoA + Ferredoxin (reduced form 4:2)  (cytosol)
   Genes: WP_028577105.1 and WP_028577106.1 and WP_028577108.1 and WP_051307027.1

Genes: WP_028576737.1, WP_028577784.1, WP_028577105.1, WP_028577106.1, WP_028577108.1, WP_051307027.1

Subsystem: Central Metabolism